One subsystem of AGORA2 Proteus penneri ATCC 35198, a genome-scale metabolic model of Proteus penneri ATCC 35198, version 2.01: 79 reactions and 65 genes.
Reactions are grouped by the subsystem they have in other AGORA2 strains.

1. 2,3-Cyclic UMP 3-nucleotidohydrolase, EC 3.1.4.16
   2,3-cyclic UMP(1-) + H2O → 3-UMP(2-) + H+  (cytoplasm)
   Genes: g.1703.peg.1927 or g.1703.peg.1522
   MetaNetX MNXR34

2. 2,3-Cyclic CMP 3-nucleotidohydrolase, EC 3.1.4.16
   2,3-Cyclic CMP + H2O → 3-cmp + H+  (cytoplasm)
   Genes: g.1703.peg.1927 or g.1703.peg.1522
   MetaNetX MNXR35

3. 2,3-Cyclic AMP 3-nucleotidohydrolase, EC 3.1.4.16
   2,3-Cyclic AMP + H2O → 3-AMP(2-) + H+  (cytoplasm)
   Genes: g.1703.peg.1927 or g.1703.peg.1522
   MetaNetX MNXR36

4. 2,3-Cyclic GMP 3-nucleotidohydrolase, EC 3.1.4.16
   2,3-Cyclic GMP + H2O → 3-GMP + H+  (cytoplasm)
   Genes: g.1703.peg.1522 or g.1703.peg.1927
   MetaNetX MNXR37

5. deoxycytidine kinase, EC 2.7.1.74
   ATP + Deoxycytidine ⇌ ADP + dCMP + H+  (cytoplasm)

6. Cytidylate Kinase (dCMP), EC 2.7.4.13, 2.7.4.14, 2.7.4.25
   ATP + dCMP ⇌ ADP + dCDP  (cytoplasm)
   Genes: g.1703.peg.3574
   Rhea 25097; KEGG R01665; MetaNetX MNXR97053

7. adenylate kinase (dCTP)
   AMP + dCTP ⇌ ADP + dCDP  (cytoplasm)
   Genes: 471881.3.1025_17.peg

8. Nucleoside-Diphosphate Kinase (ATP:dCDP), EC 2.7.4.6
   ATP + dCDP ⇌ ADP + dCTP  (cytoplasm)
   Genes: g.1703.peg.3976
   Rhea 27681; KEGG R02326; MetaNetX MNXR101939

9. dCTP deaminase, EC 3.5.4.13
   dCTP + H2O + H+ → dUTP + Ammonium  (cytoplasm)
   Genes: g.1703.peg.3776
   Rhea 22683; KEGG R02325; MetaNetX MNXR97201

10. adenylate kinase (dUTP)
   AMP + dUTP ⇌ ADP + dUDP  (cytoplasm)
   Genes: 471881.3.1025_17.peg

11. Nucleoside-Diphosphate Kinase (ATP:dUDP), EC 2.7.4.6
   ATP + dUDP ⇌ ADP + dUTP  (cytoplasm)
   Genes: g.1703.peg.3976
   Rhea 28585; KEGG R02331; MetaNetX MNXR101938

12. ATP:dUMP Phosphotransferase, EC 3.2.1.18
   ATP + dUMP ⇌ ADP + dUDP  (cytoplasm)
   Genes: g.1703.peg.296
   MetaNetX MNXR70065

13. Adenylate Kinase, EC 2.7.4.3
   AMP + ATP ⇌ 2 ADP  (cytoplasm)
   Genes: 471881.3.1025_17.peg
   Rhea 12976; KEGG R00127; MetaNetX MNXR95450

14. Adentylate Kinase (GTP), EC 2.7.4.10, 2.7.4.4
   AMP + GTP ⇌ ADP + GDP  (cytoplasm)
   Genes: 471881.3.1025_17.peg
   MetaNetX MNXR95452

15. Adenylate Cyclase, EC 4.6.1.1
   ATP → 3,5-cyclic AMP(1-) + Diphosphate  (cytoplasm)
   Genes: g.1703.peg.1618 or g.1703.peg.2040 or g.1703.peg.1989 or g.1703.peg.3264 or g.1703.peg.2884 or g.1703.peg.3400 or g.1703.peg.1199 or g.1703.peg.1805 or g.1703.peg.3400 or g.1703.peg.1805 or g.1703.peg.1199 or g.1703.peg.1618 or g.1703.peg.1989 or g.1703.peg.3264 or g.1703.peg.2040 or g.1703.peg.2884
   Rhea 15392; KEGG R00089; MetaNetX MNXR95444

16. 3, 5-Cyclic-Nucleotide Phosphodiesterase, EC 3.1.4.17, 3.1.4.53
   3,5-cyclic AMP(1-) + H2O → AMP + H+  (cytoplasm)
   Genes: g.1703.peg.2746
   Rhea 25280; KEGG R00191; MetaNetX MNXR95886

17. ADPribose Diphosphatase, EC 3.6.1.13
   ADPribose + H2O → AMP + 2 H+ + alpha-D-Ribose 5-phosphate  (cytoplasm)
   Genes: g.1703.peg.2303 or g.1703.peg.2691
   MetaNetX MNXR95480

18. Adenosine Monophosphate Deaminase, EC 3.5.4.17, 3.5.4.6
   AMP + H2O + H+ → IMP + Ammonium  (cytoplasm)
   Genes: g.1703.peg.254
   Rhea 14780; KEGG R00181; MetaNetX MNXR95824

19. Adenylosuccinate Synthase, EC 6.3.4.4
   L-aspartate + GTP + IMP → N6-(1,2-Dicarboxyethyl)-AMP + GDP + 2 H+ + phosphate  (cytoplasm)
   Genes: 471881.3.2725.peg
   Rhea 15756; KEGG R01135; MetaNetX MNXR95495

20. IMP Dehydrogenase, EC 1.1.1.205
   H2O + IMP + NAD+ → H+ + NADH + Xanthosine 5-phosphate  (cytoplasm)
   Genes: 471881.3.42_19.peg
   Rhea 11711; KEGG R01130; MetaNetX MNXR100830

21. GMP Synthase, EC 6.3.5.2
   ATP + L-glutamine + H2O + Xanthosine 5-phosphate → AMP + L-glutamate + GMP + 2 H+ + Diphosphate  (cytoplasm)
   Genes: 471881.3.43_17.peg or 471881.3.44_17.peg
   Rhea 11683; KEGG R01231; MetaNetX MNXR100384

22. Guanylate Kinase (GMP:ATP), EC 2.7.4.8
   ATP + GMP ⇌ ADP + GDP  (cytoplasm)
   Genes: g.1703.peg.296 or g.1703.peg.296
   Rhea 20783; KEGG R00332; MetaNetX MNXR100144

23. guanylate kinase (GMPdATP), EC 2.7.4.8
   dATP + GMP ⇌ dADP + GDP  (cytoplasm)
   Genes: g.1703.peg.296
   MetaNetX MNXR69139

24. adenylate kinase (dATP)
   AMP + dATP ⇌ ADP + dADP  (cytoplasm)
   Genes: 471881.3.1025_17.peg

25. Nucleoside-Diphosphate Kinase (ATP:dADP), EC 2.7.4.6
   ATP + dADP ⇌ ADP + dATP  (cytoplasm)
   Genes: g.1703.peg.3976
   Rhea 27677; KEGG R01137; MetaNetX MNXR101940

26. ATP:AMP Phosphotransferase Ec:2.7.4.11
   ATP + dAMP(2-) ⇌ ADP + dADP  (cytoplasm)
   Genes: g.1703.peg.969
   MetaNetX MNXR68634

27. 5-Nucleotidase (GMP), EC 3.1.3.5
   GMP + H2O → Guanosine + phosphate  (cytoplasm)
   Genes: g.1703.peg.557 or g.1703.peg.1380 or g.1703.peg.614
   Rhea 27717; KEGG R01227; MetaNetX MNXR100381

28. guanosine kinase, EC 2.7.1.73
   ATP + Guanosine → ADP + GMP + H+  (cytoplasm)
   Genes: g.1703.peg.526
   MetaNetX MNXR2817

29. Guanosine Aminohydrolase, EC 3.5.4.15
   Guanosine + H2O + H+ ⇌ Ammonium + xanthosine  (cytoplasm)
   Genes: g.1703.peg.3201
   KEGG R02145; MetaNetX MNXR105466

30. Purine-Nucleoside Phosphorylase (Xanthosine), EC 2.4.2.-, 2.4.2.1
   phosphate + xanthosine ⇌ alpha-D-Ribose 1-phosphate + Xanthine  (cytoplasm)
   Genes: g.1703.peg.2519
   Rhea 27641; KEGG R02297; MetaNetX MNXR103349

31. Purine-Nucleoside Phosphorylase (Adenosine), EC 2.4.2.1
   Adenosine + phosphate ⇌ Adenine + alpha-D-Ribose 1-phosphate  (cytoplasm)
   Genes: g.1703.peg.2519
   Rhea 27645; KEGG R01561; MetaNetX MNXR103343

32. 5-Nucleotidase (XMP), EC 3.1.3.5
   H2O + Xanthosine 5-phosphate → phosphate + xanthosine  (cytoplasm)
   Genes: g.1703.peg.557 or g.1703.peg.1380 or g.1703.peg.614
   Rhea 28533; KEGG R02719; MetaNetX MNXR102029

33. AMP nucleosidase, EC 3.2.2.4
   AMP + H2O → Adenine + alpha-D-Ribose 5-phosphate  (cytoplasm)
   Genes: g.1703.peg.2747
   MetaNetX MNXR68363

34. Ap4A hydrolase, EC 3.6.1.41
   P(1),P(4)-bis(5-adenosyl) tetraphosphate(4-) + H2O → 2 ADP + 2 H+  (cytoplasm)
   Genes: g.1703.peg.2482
   MetaNetX MNXR734

35. 3, 5-Bisphosphate Nucleotidase, EC 3.1.3.7, 3.1.3.97
   H2O + adenosine 3,5-bismonophosphate(4-) → AMP + phosphate  (cytoplasm)
   Genes: g.1703.peg.1022
   Rhea 10043; KEGG R00188; MetaNetX MNXR96321

36. ATPcytidine 5-Phosphotransferase, EC 2.7.1.213, 2.7.1.48
   ATP + Cytidine → ADP + CMP + H+  (cytoplasm)
   Genes: g.1703.peg.3932
   Rhea 24677; KEGG R00513; MetaNetX MNXR97041

37. cytidine kinase (GTP), EC 2.7.1.213, 2.7.1.48
   Cytidine + GTP → CMP + GDP + H+  (cytoplasm)
   Genes: g.1703.peg.3932
   Rhea 28165; KEGG R00517; MetaNetX MNXR97042

38. Cytidylate Kinase (CMP), EC 2.7.4.14, 2.7.4.25
   ATP + CMP ⇌ ADP + CDP  (cytoplasm)
   Genes: g.1703.peg.3574
   Rhea 11603; KEGG R00512; MetaNetX MNXR97047

39. adenylate kinase (CTP)
   AMP + CTP ⇌ ADP + CDP  (cytoplasm)
   Genes: 471881.3.1025_17.peg

40. Nucleoside-Diphosphate Kinase (ATP:CDP), EC 2.7.4.6
   ATP + CDP ⇌ ADP + CTP  (cytoplasm)
   Genes: g.1703.peg.3976
   Rhea 25240; KEGG R00570; MetaNetX MNXR101936

41. dCTP deaminase, EC 3.5.4.13
   CTP + H2O + H+ → Ammonium + UTP  (cytoplasm)
   Genes: g.1703.peg.3776
   MetaNetX MNXR82167

42. CTP Synthase (NH3), EC 6.3.4.2
   ATP + Ammonium + UTP → ADP + CTP + 2 H+ + phosphate  (cytoplasm)
   Genes: g.1703.peg.1829 or g.1703.peg.484 or g.1703.peg.318
   Rhea 16600; KEGG R00571; MetaNetX MNXR96944

43. ribonucleoside-triphosphate reductase (CTP), EC 1.17.4.2
   CTP + Reduced thioredoxin → dCTP + H2O + Oxidized thioredoxin  (cytoplasm)
   Genes: g.1703.peg.1798 or g.1703.peg.1513 or g.1703.peg.1931
   KEGG R02022; MetaNetX MNXR104076

44. UTPcytidine 5-phosphotransferase, EC 2.7.1.48
   Cytidine + UTP → CMP + H+ + UDP  (cytoplasm)
   Genes: g.1703.peg.3932
   MetaNetX MNXR73672

45. Nucleoside-Diphosphate Kinase (ATP:UDP), EC 2.7.4.6
   ATP + UDP ⇌ ADP + UTP  (cytoplasm)
   Genes: 471881.3.458_16.peg
   Rhea 25101; KEGG R00156; MetaNetX MNXR101935

46. ribonucleoside-triphosphate reductase (UTP), EC 1.17.4.2
   Reduced thioredoxin + UTP → dUTP + H2O + Oxidized thioredoxin  (cytoplasm)
   Genes: g.1703.peg.1931 or g.1703.peg.1798 or g.1703.peg.1513
   KEGG R02023; MetaNetX MNXR104079

47. Uridine triphosphate:AMP phosphotransferase, EC 2.7.4.10
   AMP + UTP ⇌ ADP + UDP  (cytoplasm)
   Genes: 471881.3.1025_17.peg
   MetaNetX MNXR73615

48. Ribonucleoside-Diphosphate Reductase (CDP), EC 1.17.4.1
   CDP + Reduced thioredoxin → dCDP + H2O + Oxidized thioredoxin  (cytoplasm)
   Genes: g.1703.peg.2033 or ((g.1703.peg.4646 or g.1703.peg.4098 or g.1703.peg.4111 or g.1703.peg.4370) and (g.1703.peg.4388 or g.1703.peg.4246) and g.1703.peg.4746) or g.1703.peg.2154
   KEGG R02024; MetaNetX MNXR104064

49. Deoxyguanylate Kinase (dGMP:ATP), EC 2.7.4.12, 2.7.4.13, 2.7.4.8
   ATP + dGMP ⇌ ADP + dGDP  (cytoplasm)
   Genes: g.1703.peg.296 or g.1703.peg.296
   Rhea 12700; KEGG R02090; MetaNetX MNXR97320

50. adenylate kinase (dGTP)
   AMP + dGTP ⇌ ADP + dGDP  (cytoplasm)
   Genes: 471881.3.1025_17.peg

51. Nucleoside-Diphosphate Kinase (ATP:dGDP), EC 2.7.4.6
   ATP + dGDP ⇌ ADP + dGTP  (cytoplasm)
   Genes: g.1703.peg.3976
   Rhea 27693; KEGG R01857; MetaNetX MNXR96118

52. Nucleoside triphosphate tripolyhydrolase, EC 3.1.5.1
   dGTP + H2O → Deoxyguanosine + triphosphate(5-)  (cytoplasm)
   Genes: g.1703.peg.1862
   MetaNetX MNXR69563

53. adenylate kinase (Inorganic triphosphate), EC 2.7.4.3
   AMP + triphosphate(5-) ⇌ ADP + Diphosphate  (cytoplasm)
   Genes: g.1703.peg.969
   MetaNetX MNXR480

54. Deoxyuridine Kinase (ATP:Deoxyuridine), EC 2.7.1.145, 2.7.1.21
   ATP + Deoxyuridine → ADP + dUMP + H+  (cytoplasm)
   Genes: g.1703.peg.2067
   Rhea 28209; KEGG R02099; MetaNetX MNXR97817

55. Thymidylate Synthase, EC 2.1.1.45
   dUMP + 5,10-Methylenetetrahydrofolate → 7,8-Dihydrofolate + dTMP  (cytoplasm)
   Genes: 471881.3.2923_20.peg
   KEGG R02101; MetaNetX MNXR104889

56. DTMP Kinase, EC 2.7.4.12, 2.7.4.13, 2.7.4.9
   ATP + dTMP → ADP + dTDP  (cytoplasm)
   Genes: g.1703.peg.3159
   Rhea 13520; KEGG R02094; MetaNetX MNXR97804

57. adenylate kinase (dTTP)
   AMP + dTTP ⇌ ADP + dTDP  (cytoplasm)
   Genes: 471881.3.1025_17.peg

58. Nucleoside-Diphosphate Kinase (ATP:dTDP), EC 2.7.4.6
   ATP + dTDP ⇌ ADP + dTTP  (cytoplasm)
   Genes: g.1703.peg.3976
   Rhea 27685; KEGG R02093; MetaNetX MNXR101937

59. Deoxyuridine Phosphorylase, EC 2.4.2.1, 2.4.2.2, 2.4.2.3, 2.4.2.4
   Deoxyuridine + phosphate ⇌ 2-Deoxy-D-ribose 1-phosphate + uracil  (cytoplasm)
   Genes: g.1703.peg.2519
   Rhea 22827; KEGG R02484; MetaNetX MNXR97818

60. guanosine-5-triphosphate,3-diphosphate diphosphatase, EC 3.6.1.40
   Guanosine 3-diphosphate 5-triphosphate + H2O → H+ + phosphate + Guanosine 3,5-bis(diphosphate)  (cytoplasm)
   Genes: g.1703.peg.2810
   MetaNetX MNXR69191

61. guanosine-3,5-bis(diphosphate) 3-diphosphatase, EC 3.1.7.2
   H2O + Guanosine 3,5-bis(diphosphate) → GDP + Diphosphate  (cytoplasm)
   Genes: g.1703.peg.69 or g.1703.peg.178
   MetaNetX MNXR69771

62. Nucleoside-Diphosphate Kinase (ATP:GDP), EC 2.7.4.6
   ATP + GDP ⇌ ADP + GTP  (cytoplasm)
   Genes: g.1703.peg.3976
   Rhea 27689; KEGG R00330; MetaNetX MNXR96119

63. 5-Nucleotidase (dAMP), EC 3.1.3.5, 3.1.3.89
   dAMP(2-) + H2O → 2-deoxyadenosine + phosphate  (cytoplasm)
   Genes: g.1703.peg.614 or g.1703.peg.557 or g.1703.peg.1380
   Rhea 29374; KEGG R02088; MetaNetX MNXR102036

64. Deoxyadenosine Deaminase, EC 3.5.4.4
   2-deoxyadenosine + H2O + H+ → Deoxyinosine + Ammonium  (cytoplasm)
   Genes: g.1703.peg.3411
   Rhea 28193; KEGG R02556; MetaNetX MNXR97076

65. 5-Nucleotidase (AMP), EC 3.1.3.5
   AMP + H2O → Adenosine + phosphate  (cytoplasm)
   Genes: g.1703.peg.1380 or g.1703.peg.557 or g.1703.peg.614
   Rhea 29378; KEGG R00183; MetaNetX MNXR102037

66. Adenosine Kinase, EC 2.7.1.20, 2.7.1.74
   Adenosine + ATP → ADP + AMP + H+  (cytoplasm)
   Genes: g.1703.peg.4386
   Rhea 20827; KEGG R00185; MetaNetX MNXR95456

67. 5-Nucleotidase (dGMP), EC 3.1.3.5, 3.1.3.89
   dGMP + H2O → Deoxyguanosine + phosphate  (cytoplasm)
   Genes: g.1703.peg.614 or g.1703.peg.1380 or g.1703.peg.557
   Rhea 29382; KEGG R01968; MetaNetX MNXR102038

68. 3, 5-Cyclic-Nucleotide Phosphodiesterase, EC 3.1.4.17, 3.1.4.35
   3,5-cyclic GMP(1-) + H2O → GMP + H+  (cytoplasm)
   Genes: g.1703.peg.2746
   Rhea 16960; KEGG R01234; MetaNetX MNXR100078

69. Ribonucleoside-Diphosphate Reductase (ADP), EC 1.17.4.1
   ADP + Reduced thioredoxin → dADP + H2O + Oxidized thioredoxin  (cytoplasm)
   Genes: g.1703.peg.2033 or (g.1703.peg.4746 and (g.1703.peg.4246 or g.1703.peg.4388) and (g.1703.peg.4370 or g.1703.peg.4111 or g.1703.peg.4098 or g.1703.peg.4646)) or g.1703.peg.2154
   KEGG R02017; MetaNetX MNXR104060

70. Ribonucleoside-Diphosphate Reductase (GDP), EC 1.17.4.1
   GDP + Reduced thioredoxin → dGDP + H2O + Oxidized thioredoxin  (cytoplasm)
   Genes: g.1703.peg.2033 or (g.1703.peg.4746 and (g.1703.peg.4246 or g.1703.peg.4388) and (g.1703.peg.4646 or g.1703.peg.4111 or g.1703.peg.4370 or g.1703.peg.4098)) or g.1703.peg.2154
   KEGG R02019; MetaNetX MNXR104062

71. Ribonucleoside-Diphosphate Reductase (UDP), EC 1.17.4.1
   Reduced thioredoxin + UDP → dUDP + H2O + Oxidized thioredoxin  (cytoplasm)
   Genes: g.1703.peg.2033 or ((g.1703.peg.4388 or g.1703.peg.4246) and g.1703.peg.4746 and (g.1703.peg.4098 or g.1703.peg.4370 or g.1703.peg.4111 or g.1703.peg.4646)) or g.1703.peg.2154
   KEGG R02018; MetaNetX MNXR104066

72. ribonucleoside-triphosphate reductase (ATP), EC 1.17.4.2
   ATP + Reduced thioredoxin → dATP + H2O + Oxidized thioredoxin  (cytoplasm)
   Genes: g.1703.peg.1931 or g.1703.peg.1798 or g.1703.peg.1513
   KEGG R02014; MetaNetX MNXR104070

73. ribonucleoside-triphosphate reductase (GTP), EC 1.17.4.2
   GTP + Reduced thioredoxin → dGTP + H2O + Oxidized thioredoxin  (cytoplasm)
   Genes: g.1703.peg.1513 or g.1703.peg.1798 or g.1703.peg.1931
   KEGG R02020; MetaNetX MNXR104073

74. Sulfate Adenylyltransferase, EC 2.7.7.4
   ATP + H+ + sulfate → 5-adenylyl sulfate(2-) + Diphosphate  (cytoplasm)
   Genes: 471881.3.1076_9.peg or 471881.3.1077_9.peg or 471881.3.1078_9.peg or 471881.3.1079_10.peg
   KEGG R00529; MetaNetX MNXR104240

75. Adenylyl-Sulfate Kinase, EC 2.7.1.25
   5-adenylyl sulfate(2-) + ATP → ADP + H+ + Phosphoadenosine phosphosulfate  (cytoplasm)
   Genes: 471881.3.1074.peg or 471881.3.1075.peg
   Rhea 24155; KEGG R00509; MetaNetX MNXR95159

76. Thymidine Kinase (ATP:Thymidine), EC 2.7.1.145, 2.7.1.21
   ATP + Thymidine → ADP + dTMP + H+  (cytoplasm)
   Genes: g.1703.peg.2067
   KEGG R01567; MetaNetX MNXR104885

77. UMP Kinase, EC 2.7.4.14, 2.7.4.22, 2.7.4.4
   ATP + UMP ⇌ ADP + UDP  (cytoplasm)
   Genes: g.1703.peg.969 or g.1703.peg.296
   KEGG R00158; MetaNetX MNXR105118

78. ITPcytidine 5-phosphotransferase, EC 2.7.4.14
   Cytidine + ITP(3-) → CMP + H+ + IDP(3-)  (cytoplasm)
   Genes: g.1703.peg.3574
   MetaNetX MNXR73711

79. Nucleoside-Diphosphate Kinase (ATP:IDP), EC 2.7.4.6
   ATP + IDP(3-) ⇌ ADP + ITP(3-)  (cytoplasm)
   Genes: g.1703.peg.3976
   Rhea 30350; KEGG R00722; MetaNetX MNXR101941

Genes: g.1703.peg.1927, g.1703.peg.1522, 471881.3.1025_17.peg, g.1703.peg.969, g.1703.peg.1618, g.1703.peg.2040, g.1703.peg.1989, g.1703.peg.3264, g.1703.peg.2884, g.1703.peg.3400, g.1703.peg.1199, g.1703.peg.1805, g.1703.peg.4386, g.1703.peg.2303, g.1703.peg.2691, 471881.3.1074.peg, 471881.3.1075.peg, 471881.3.2725.peg, g.1703.peg.254, g.1703.peg.2747, g.1703.peg.2482, g.1703.peg.1022, g.1703.peg.1829, g.1703.peg.484, g.1703.peg.318, g.1703.peg.3932, g.1703.peg.3574, g.1703.peg.3411, g.1703.peg.3776, g.1703.peg.296, g.1703.peg.3159, g.1703.peg.2067, g.1703.peg.2519, 471881.3.43_17.peg, 471881.3.44_17.peg, g.1703.peg.526, g.1703.peg.2810, 471881.3.42_19.peg, g.1703.peg.3976, 471881.3.458_16.peg, g.1703.peg.557, g.1703.peg.1380, g.1703.peg.614, g.1703.peg.1862, g.1703.peg.2746, g.1703.peg.69, g.1703.peg.178, g.1703.peg.2033, g.1703.peg.4746, g.1703.peg.4246, g.1703.peg.4388, g.1703.peg.4370, g.1703.peg.4111, g.1703.peg.4098, g.1703.peg.4646, g.1703.peg.2154, g.1703.peg.1931, g.1703.peg.1798, g.1703.peg.1513, 471881.3.1076_9.peg, 471881.3.1077_9.peg, 471881.3.1078_9.peg, 471881.3.1079_10.peg, 471881.3.2923_20.peg, g.1703.peg.3201

Subsystem: Nucleotide interconversion